1,6-anhydro-N-acetylmuramate degradation in Arcticibacter pallidicorallinus

Class: Amino-sugar metabolism. Proteins placed by automatic annotation (unreviewed entries).

Member: anhydro-N-acetylmuramic acid kinase (EC 2.7.1.170). Genes: anmK (B0I27_103361, A0A2T0U7Q0), anmK (B0I27_101235, A0A2T0UBF0)
  1,6-anhydro-N-acetyl-beta-muramate + ATP + H2O = N-acetyl-D-muramate 6-phosphate + ADP + H(+) [RHEA:24952]
